Pathway: Fatty acid degradation - 'Nostoc azollae' 0708
KEGG pathway naz00071
Organism: 'Nostoc azollae' 0708 (Prokaryotes > Bacteria > Cyanobacteriota > Trichormus)
Projected from a reference pathway through KEGG orthologs, so not all of it need apply to this organism.
Only part of this genome's gene assignments is listed here.
Class: Metabolism > Lipid metabolism

Reactions
  Hexadecanoic acid <=> Palmitoyl-CoA. ATP + Hexadecanoic acid + CoA <=> AMP + Palmitoyl-CoA + Diphosphate (R01280, EC 6.2.1.3). Catalysed by long-chain-fatty-acid---CoA ligase: Aazo_1442.
  Primary alcohol <=> Aldehyde. Primary alcohol + NAD+ <=> Aldehyde + NADH + H+ (R00623, EC 1.1.1.1). Catalysed by S-(hydroxymethyl)glutathione dehydrogenase / alcohol dehydrogenase: Aazo_4639.
  Aldehyde <=> Fatty acid. Aldehyde + NAD+ + H2O <=> Fatty acid + NADH + H+ (R00631, EC 1.2.1.3). Catalysed by aldehyde dehydrogenase (NAD+): Aazo_2358.

Modules complete in this genome
  beta-Oxidation, acyl-CoA synthesis (M00086)
